MapMan bin: Amino acid metabolism > degradation > threonine
Species: Panicum hallii
Database: MapMan bin assignment (PLAZA 5.0)
Identifier: 4.2.5
Parent bin: Amino acid metabolism > degradation
Child terms with annotated genes: Amino acid metabolism > degradation > threonine > threonine aldolase (3); Amino acid metabolism > degradation > threonine > threonine dehydratase (1)

Amino acid metabolism > degradation > threonine > threonine aldolase (3):
- Pahal.7G220100
- Pahal.7G220300
- Pahal.7G220400

Amino acid metabolism > degradation > threonine > threonine dehydratase (1):
Pahal.9G115800
